# Teichoic acid biosynthesis - Knoellia sp. S7-12
KEGG pathway kno00552
Organism: Knoellia sp. S7-12 (Prokaryotes > Bacteria > Actinomycetota > Knoellia)
Derived from the reference map by orthology, which does not show that the pathway is active here.
Only part of this genome's gene assignments is listed here.
Class: Metabolism > Glycan biosynthesis and metabolism

[Reactions]
- di-trans,poly-cis-Undecaprenyl diphosphate => di-trans,poly-cis-Undecaprenyl phosphate. di-trans,poly-cis-Undecaprenyl diphosphate + H2O <=> di-trans,poly-cis-Undecaprenyl phosphate + Orthophosphate (R05627, EC 3.6.1.27). Catalysed by undecaprenyl-diphosphatase: V6K52_10230.
